A KEGG organism pathway
Organism: Chlamydia trachomatis A2497 (Prokaryotes > Bacteria > Chlamydiota > Chlamydia)
Genes are placed on KEGG's reference pathway by orthology. The organism may not use every step.

[Interactions and regulation (reference wiring, genes placed by orthology)]
* L-Arginine is linked to CTO_0415 [artJ] (relation type not given).
* Lipoprotein is linked to the complex of CTO_0161 [lolD] + CTO_0160 [lolC_E_F] (relation type not given).
* L-Arginine/L-Lysine/L-Histidine is linked to the complex of CTO_0136 [artQ] + CTO_0137 [artR] (relation type not given).
* Lipopolysaccharide is linked to the complex of CTO_0709 [lptB] + CTO_0914 [lptG] + CTO_0915 [lptF] (relation type not given).
* Oligopeptide is linked to the complex of CTO_0219 [oppF] + CTO_0220 [oppD] + CTO_0218 [oppC] + CTO_0217 [oppB] + CTO_0216 [oppA] (relation type not given).
* Zinc cation is linked to the complex of CTO_0452 [znuC] + CTO_0453 [znuB] + CTO_0451 [znuA] (relation type not given).
* Zinc cation/Manganese/Fe2+ is linked to the complex of CTO_0073 [troB] + CTO_0075 [troD] + CTO_0074 [troC] + CTO_0072 [troA] (relation type not given).
* Biotin is linked to CTO_0390 [bioY] (relation type not given).
* Biotin is linked to CTO_0390 [bioY] (relation type not given).

[Genes]
* CTO_0415: Arginine-binding protein [K09996]
* CTO_0136: GlnP [K17077]
* CTO_0137: GlnQ [K23060; EC 7.4.2.1]
* CTO_0216: OppA [K15580]
* CTO_0217: OppB [K15581]
* CTO_0218: OppC [K15582]
* CTO_0220: OppF [K15583]
* CTO_0219: OppD [K10823]
* CTO_0451: Metal transport system, metal-binding protein [K09815]
* CTO_0453: Metal transport system permease protein [K09816]
* CTO_0452: Metal transport system ATP-binding protein [K09817; EC 7.2.2.20]
* CTO_0072: Manganese-binding protein [K11707]
* CTO_0074: Manganese transport system membrane protein [K11708]
* CTO_0075: Manganese transport system membrane protein [K11709]
* CTO_0073: Manganese transport system ATP-binding protein [K11710; EC 7.2.2.5]
* CTO_0390: Bioy [K03523]
* CTO_0160: lipoprotein release inner membrane protein [K09808]
* CTO_0161: lipoprotein release ATP-binding protein [K09810; EC 7.6.2.-]
* CTO_0915: putative permease [K07091]
* CTO_0914: Hypothetical protein [K11720]
* CTO_0709: ABC transporter ATP-binding protein [K06861; EC 7.5.2.5]

This pathway is ABC transporters - Chlamydia trachomatis A2497.
KEGG pathway cra02010
Class: Environmental Information Processing > Membrane transport
